HOXC4
Organism: Homo sapiens
Evidence: text mining, prediction, high-throughput screens or automatic expansion of pathway diagrams; not curated as such by hand
Identifier: P09017
Protein name: Homeobox protein Hox-C4

Text-mined or predicted regulation:
1. NFKB1 complex induces transcription of HOXC4 [ExTRI; PMID 23178148]
2. NFKB1+NFKB2 complex induces transcription of HOXC4 [ExTRI; PMID 23178148]
3. NFKB1+REL complex induces transcription of HOXC4 [ExTRI; PMID 23178148]
4. NFKB1+RELA complex induces transcription of HOXC4 [ExTRI; PMID 23178148]
5. NFKB1+RELB complex induces transcription of HOXC4 [ExTRI; PMID 23178148]
6. NFKB2 complex induces transcription of HOXC4 [ExTRI; PMID 23178148]
7. NFKB2+REL complex induces transcription of HOXC4 [ExTRI; PMID 23178148]
8. NFKB2+RELA complex induces transcription of HOXC4 [ExTRI; PMID 23178148]
9. NFKB2+RELB complex induces transcription of HOXC4 [ExTRI; PMID 23178148]
10. REL complex induces transcription of HOXC4 [ExTRI; PMID 23178148]
11. RELA complex induces transcription of HOXC4 [ExTRI; PMID 23178148]
12. RELA+RELB complex induces transcription of HOXC4 [ExTRI; PMID 23178148]
13. RELB complex induces transcription of HOXC4 [ExTRI; PMID 23178148]
14. REL+RELA complex induces transcription of HOXC4 [ExTRI; PMID 23178148]
15. REL+RELB complex induces transcription of HOXC4 [ExTRI; PMID 23178148]
16. Transcription factors without a cited paper, each regulates transcription of HOXC4: CEBPA, CTCF, E2F1, E2F4, EGR1, FOS, FOXP1, PRDM14, STAT1, TFAP2C [PAZAR, DoRothEA confidence D]; ETS1 [HOCOMOCO, PAZAR, DoRothEA confidence C]; FOXK1, KLF3, PCGF2 [ReMap, DoRothEA confidence D]; SUZ12 [ENCODE-proximal]